Fatty acid biosynthesis in Psychrobacter aquaticus CMS 56

Class: Lipid metabolism. Proteins placed by automatic annotation (unreviewed entries).

Member: enoyl-[acyl-carrier-protein] reductase (NADH) (EC 1.3.1.9). Genes: M917_2695 (U4T1G4)
  a 2,3-saturated acyl-[ACP] + NAD(+) = a (2E)-enoyl-[ACP] + NADH + H(+) [RHEA:10240]
Member: 3-oxoacyl-[acyl-carrier-protein] reductase (EC 1.1.1.100). Genes: M917_0738 (U4T6C4)
  a (3R)-hydroxyacyl-[ACP] + NADP(+) = a 3-oxoacyl-[ACP] + NADPH + H(+) [RHEA:17397]
Member: beta-ketoacyl-[acyl-carrier-protein] synthase I (EC 2.3.1.41). Genes: M917_1529 (U4T9Y2)
  a fatty acyl-[ACP] + malonyl-[ACP] + H(+) = a 3-oxoacyl-[ACP] + holo-[ACP] + CO2 [RHEA:22836]
  (3Z)-decenoyl-[ACP] + malonyl-[ACP] + H(+) = 3-oxo-(5Z)-dodecenoyl-[ACP] + holo-[ACP] + CO2 [RHEA:54940]
Member: beta-ketoacyl-[acyl-carrier-protein] synthase I (EC 2.3.1.41); beta-ketoacyl-[acyl-carrier-protein] synthase II (EC 2.3.1.179). Genes: M917_0070 (U4TEH9)
  a fatty acyl-[ACP] + malonyl-[ACP] + H(+) = a 3-oxoacyl-[ACP] + holo-[ACP] + CO2 [RHEA:22836]
  (9Z)-hexadecenoyl-[ACP] + malonyl-[ACP] + H(+) = 3-oxo-(11Z)-octadecenoyl-[ACP] + holo-[ACP] + CO2 [RHEA:55040]
Other members. Genes: M917_2051 (U4T2F3), acpP (M917_0739, U4T8J8)
